Pathway: Toluene degradation - Kibdelosporangium phytohabitans
KEGG pathway kphy00623
Organism: Kibdelosporangium phytohabitans (Prokaryotes > Bacteria > Actinomycetota > Kibdelosporangium)
Derived from the reference map by orthology, which does not show that the pathway is active here.
Class: Metabolism > Xenobiotics biodegradation and metabolism

## Reactions
* Benzaldehyde => Benzoate. Benzaldehyde + NAD+ + H2O <=> Benzoate + NADH + H+ (R01419, EC 1.2.1.28). Catalysed by benzaldehyde dehydrogenase (NAD): AOZ06_20955, AOZ06_39995.
* 3-Hydroxybenzaldehyde => 3-Hydroxybenzoate. 3-Hydroxybenzaldehyde + NAD+ + H2O <=> 3-Hydroxybenzoate + NADH + H+ (R07667, EC 1.2.1.28). Catalysed by benzaldehyde dehydrogenase (NAD): AOZ06_20955, AOZ06_39995.
* 4-Hydroxybenzaldehyde => 4-Hydroxybenzoate. 4-Hydroxybenzaldehyde + NAD+ + H2O <=> 4-Hydroxybenzoate + NADH + H+ (R01293, EC 1.2.1.28). Catalysed by benzaldehyde dehydrogenase (NAD): AOZ06_20955, AOZ06_39995.
* 3-Methyl-cis,cis-hexadienedioate => 4-Methylmuconolactone. 4-Methylmuconolactone <=> 3-Methyl-cis,cis-hexadienedioate (R05300, EC 5.5.1.1). Catalysed by muconate cycloisomerase: AOZ06_10800.
* 3-Methyl-cis,cis-hexadienedioate <=> 3-Methylmuconolactone (R09229, EC 5.5.1.1). Catalysed by muconate cycloisomerase: AOZ06_10800.
* 3-Chloro-2-methyldienelactone => 3-Chloro-2-methylmaleylacetate. 3-Chloro-2-methyldienelactone + H2O <=> 3-Chloro-2-methylmaleylacetate (R09220, EC 3.1.1.45). Catalysed by carboxymethylenebutenolidase: AOZ06_37335.
* 2-Chloro-5-methyl-cis-dienelactone => 2-Chloro-5-methylmaleylacetate. 2-Chloro-5-methyl-cis-dienelactone + H2O <=> 2-Chloro-5-methylmaleylacetate (R09222, EC 3.1.1.45). Catalysed by carboxymethylenebutenolidase: AOZ06_37335.
* 2-Chloro-5-methylmaleylacetate => 5-Methylmaleylacetate. 2-Chloro-5-methylmaleylacetate + NADH + H+ <=> 5-Methylmaleylacetate + NAD+ + Hydrochloric acid (R09223, EC 1.3.1.32). Catalysed by maleylacetate reductase: AOZ06_37210.
* 5-Methylmaleylacetate => 2-Methyl-3-oxoadipate. 5-Methylmaleylacetate + NADH + H+ <=> 2-Methyl-3-oxoadipate + NAD+ (R09224, EC 1.3.1.32). Catalysed by maleylacetate reductase: AOZ06_37210.
